Phytohormone action > jasmonic acid > biosynthesis
Cenchrus purpureus, MapMan bin assignment (PLAZA 5.0)

Identifier: 11.7.1
Parent bin: Phytohormone action > jasmonic acid
Child terms with annotated genes: Phytohormone action > jasmonic acid > biosynthesis > phospholipase A (DAD1) (1); Phytohormone action > jasmonic acid > biosynthesis > 13-lipoxygenase (LOX) (6); Phytohormone action > jasmonic acid > biosynthesis > allene oxidase synthase (AOS) (10); Phytohormone action > jasmonic acid > biosynthesis > allene oxidase cyclase (AOC) (6); Phytohormone action > jasmonic acid > biosynthesis > oxophytodienoate export protein (JASSY) (1); Phytohormone action > jasmonic acid > biosynthesis > oxophytodienoate reductase (OPR3) (2); Phytohormone action > jasmonic acid > biosynthesis > OPC-8:CoA oxidase (ACX1) (5); Phytohormone action > jasmonic acid > biosynthesis > acyl-CoA thioesterase (ACH) (4)

Phytohormone action > jasmonic acid > biosynthesis > phospholipase A (DAD1) (1):
- GWHGAORA005512

Phytohormone action > jasmonic acid > biosynthesis > 13-lipoxygenase (LOX) (6):
- GWHGAORA011946
- GWHGAORA015730
- GWHGAORA015731
- GWHGAORA036892
- GWHGAORA057005
- GWHGAORA058713

Phytohormone action > jasmonic acid > biosynthesis > allene oxidase synthase (AOS) (10):
- GWHGAORA022821
- GWHGAORA015853
- GWHGAORA050803
- GWHGAORA015890
- GWHGAORA015891
- GWHGAORA058878
- GWHGAORA055139
- GWHGAORA019752
- GWHGAORA026514
- GWHGAORA026803

Phytohormone action > jasmonic acid > biosynthesis > allene oxidase cyclase (AOC) (6):
- GWHGAORA042534
- GWHGAORA045128
- GWHGAORA028008
- GWHGAORA056408
- GWHGAORA028023
- GWHGAORA043487

Phytohormone action > jasmonic acid > biosynthesis > oxophytodienoate export protein (JASSY) (1):
- GWHGAORA008477

Phytohormone action > jasmonic acid > biosynthesis > oxophytodienoate reductase (OPR3) (2):
- GWHGAORA036602
- GWHGAORA001928

Phytohormone action > jasmonic acid > biosynthesis > OPC-8:CoA oxidase (ACX1) (5):
- GWHGAORA053162
- GWHGAORA053517
- GWHGAORA053987
- GWHGAORA017259
- GWHGAORA017243

Phytohormone action > jasmonic acid > biosynthesis > acyl-CoA thioesterase (ACH) (4):
- GWHGAORA021861
- GWHGAORA021893
- GWHGAORA062556
- GWHGAORA062617
